Organism: Egicoccus halophilus. Proteins placed by automatic annotation (unreviewed entries).

Member: phenylacetate--CoA ligase (EC 6.2.1.30). Genes: GCM10011354_34280 (A0A8J3AB31)
  2-phenylacetate + ATP + CoA = phenylacetyl-CoA + AMP + diphosphate [RHEA:20956]

Pathway: phenylacetate degradation (aromatic compound metabolism) in Egicoccus halophilus.
